Human cytomegalovirus infection - Dipodomys merriami (Merriam's kangaroo rat)
KEGG pathway dmer05163
Organism: Dipodomys merriami (Merriam's kangaroo rat) (Eukaryotes > Animals > Mammals > Rodents)
Genes are placed on KEGG's reference pathway by orthology. The organism may not use every step.
Only part of this genome's gene assignments is listed here.
Class: Human Diseases > Infectious disease: viral

[Interactions and regulation (reference wiring, genes placed by orthology)]
Pdgfra activates Pik3ca group (Pik3ca, Pik3cb, Pik3cd, Pik3r3, Pik3r2, Pik3r1, 138827160 [PIK3CA_B_D]) and Grb2.
Grb2 activates Sos1/Sos2.
Sos1/Sos2 activates Hras group (Hras, Kras, Nras, 138818570 [HRAS]).
Hras group activates 138824822 [RAF1].
138824822 [RAF1] activates Map2k1 by phosphorylation.
Map2k1 activates Mapk1/138841723 [ERK] by phosphorylation.
Mapk1/138841723 [ERK] activates Elk1 and Sp1.
Pik3ca group activates Phosphatidylinositol-3,4,5-trisphosphate.
Phosphatidylinositol-3,4,5-trisphosphate activates Akt3/138811222 [AKT].
Akt3/138811222 [AKT] activates Ikbkg/Chuk/Ikbkb by phosphorylation.
Akt3/138811222 [AKT] inhibits Tsc1.
Tsc1 inhibits Rheb.
Rheb activates Mtor.
Mtor inhibits Eif4ebp1 by phosphorylation.
Mtor activates Rps6kb1/138818718 [RPS6KB]/138824368 [RPS6KB] by phosphorylation.
Ikbkg/Chuk/Ikbkb indirectly activates Nfkb1/138818806 [RELA].
Egfr activates Grb2.
Egfr indirectly activates Pik3ca group.
Tnf activates Tnfrsf1a.
Tnfrsf1a activates the complex of Ripk1 + 138815423 [TRADD] + Traf5 + Traf2.
The complex of Ripk1 + 138815423 [TRADD] + Traf5 + Traf2 activates Chuk/Ikbkb/Ikbkg.
Chuk/Ikbkb/Ikbkg phosphorylates Nfkbia.
Nfkbia dissociates from Nfkb1/138818806 [RELA].
Nfkb1/138818806 [RELA] induces expression of Ccl5, Cxcl8 and Il6.
The complex of Itgav + Itgb3 activates Src.
Src activates Rac1/Rac2/Rac3.
Cgas activates Cyclic GMP-AMP.
Tbk1 activates Irf3 by phosphorylation.
Irf3 induces expression of 138816943 [IFNA] group (138816943 [IFNA], 138816946 [IFNA], 138816956 [IFNA], 138816961 [IFNA], 138816976 [IFNA], 138816983 [IFNA], 138816990 [IFNA], 138817004 [IFNA], 138817010 [IFNA]) and Ifnb1.
Il1b activates Il1r1.
Il1r1 indirectly activates Chuk/Ikbkb/Ikbkg.
Gnb1 group (Gnb1, Gnb2, Gnb5, Gng4, Gng10, Gng11, Gng13, Gngt1, Gngt2, 138807589 [GNG7], 138831576 [GNG10], 138808824 [GNG12], 138817657 [GNG12], 138825294 [GNG13]) activates Pik3ca group.
Akt3/138811222 [AKT] activates Chuk/Ikbkb/Ikbkg by phosphorylation.
Gna11/138837019 [GNAQ]/138807567 [GNA11] activates Plcb2 group (Plcb2, Plcb1, Plcb4, 138806839 [PLCB], 138824260 [PLCB]).
Plcb2 group activates D-myo-Inositol 1,4,5-trisphosphate and Diacylglycerol.
D-myo-Inositol 1,4,5-trisphosphate activates Itpr1/Itpr2/138816317 [ITPR1].
Calcium cation activates Calml5 group (Calml5, Calm2, Calm1, 138812888 [CALM]).
Calml5 group binds Ppp3cc group (Ppp3cc, Ppp3cb, Ppp3ca, Ppp3r1, Ppp3r2).
Ppp3cc group activates Nfatc1/Nfatc2/Nfatc4 by dephosphorylation.
Nfatc1/Nfatc2/Nfatc4 induces expression of Cxcl8 and Ptgs2.
Ptgs2 indirectly activates Prostaglandin E2.
Prostaglandin E2 activates Ptger1 group (Ptger1, Ptger2, Ptger3, Ptger4, 138803157 [PTGER2]).
Ptger1 group activates Gnai1 group (Gnai1, Gnai2, Gnai3, Gnao1) and Gnb1 group.
Pik3ca group indirectly activates Akt3/138811222 [AKT].
Akt3/138811222 [AKT] inhibits Gsk3b.
Gsk3b inhibits Ctnnb1.
Ctnnb1 induces expression of Ccnd1 and Myc.
Gnai1 group inhibits Adcy1 group (Adcy1, Adcy2, Adcy3, Adcy4, Adcy5, Adcy6, Adcy7, Adcy8).
Adcy1 group indirectly activates Prkaca/Prkacb.
Prkaca/Prkacb indirectly activates Ctnnb1.
Gna12/Gna13 activates Arhgef11/138813242 [ARHGEF1].
Rock1/Rock2 activates Ctnnb1.
Il6 activates Il6r/138809104 [IL6R].
Gnb1 group activates Plcb2 group.
Map2k6 activates Mapk12/Mapk13/Mapk14.
Mapk12/Mapk13/Mapk14 indirectly activates Creb1 group (Creb1, Atf2, Atf4, Creb3l1, Creb5, Atf6b, 138813915 [CREB3], 138818604 [CREB3], 138828925 [CREB3]).
Stat3 induces expression of Ccnd1, Ptgs2 and Vegfa.
Cxcl12 activates Cxcr4.
Cxcr4 activates Gnb1 group.
Prkaca/Prkacb activates Creb1 group.
Calcium cation activates Prkca/Prkcb/Prkcg.
Prkca/Prkcb/Prkcg indirectly activates Ptk2b.
Ptk2b activates the complex of Ptk2 + Crkl/138834341 [CRK] + 138825107 [BCAR1].
The complex of Tap1/Tap2 + Tapbp binds the complex of Pdia3 + 138803525 [CALR]/138817755 [CALR].
The complex of Pdia3 + 138803525 [CALR]/138817755 [CALR] binds 138828292 [MHC1].
138828292 [MHC1] binds B2m/138804897 [B2M].
138817585 [CDKN2A] inhibits Mdm2.
Mdm2 inhibits Tp53.
Tp53 induces expression of Cdkn1a.
Cdkn1a inhibits the complex of Cdk4/Cdk6 + Ccnd1.
The complex of Cdk4/Cdk6 + Ccnd1 phosphorylates Rb1.
Rb1 dissociates from E2f1/E2f2/E2f3.
Ccl5 activates Ccr3/138824005 [CCR1]/138824004 [CCR5].
138817585 [CDKN2A] inhibits the complex of Cdk4/Cdk6 + Ccnd1.
Tnfrsf1a binds 138815423 [TRADD].
138815423 [TRADD] activates Fadd.
Fadd activates Casp8.
Casp8 activates 138816395 [BID] and Casp3.
138816395 [BID] activates Bax and Bak1.
138818231 [TNFSF6]/138819730 [TNFSF6] activates Fas.
Fas activates Fadd.
Casp9/138814823 [CASP9] activates Casp3.

[Genes]
Pik3ca (138806468): phosphatidylinositol-4,5-bisphosphate 3-kinase catalytic subunit alpha/beta/delta [K00922; EC 2.7.1.153]
Pik3cb (138816015): phosphatidylinositol-4,5-bisphosphate 3-kinase catalytic subunit alpha/beta/delta [K00922; EC 2.7.1.153]
138827160: phosphatidylinositol-4,5-bisphosphate 3-kinase catalytic subunit alpha/beta/delta [K00922; EC 2.7.1.153]
Pik3cd (138838149): phosphatidylinositol-4,5-bisphosphate 3-kinase catalytic subunit alpha/beta/delta [K00922; EC 2.7.1.153]
Cdk4 (138803510): cyclin-dependent kinase 4 [K02089; EC 2.7.11.22]
Cdk6 (138809680): cyclin-dependent kinase 6 [K02091; EC 2.7.11.22]
Ctnnb1 (138823960): catenin beta 1 [K02105]
Bax (138812814): (RefSeq) apoptosis regulator BAX [K02159]
Calml5 (138806203): calmodulin-like protein 5 [K02183]
138812888: calmodulin-1 [K02183]
Calm2 (138829260): calmodulin-2 isoform X1 [K02183]
Calm1 (138831492): calmodulin-1 [K02183]
Casp3 (138823254): caspase 3 [K02187; EC 3.4.22.56]
Fadd (138818686): FAS-associated death domain protein [K02373]
Nfkb1 (138826947): nuclear factor NF-kappa-B p105 subunit [K02580]
Pik3r3 (138803392): phosphoinositide-3-kinase regulatory subunit alpha/beta/delta [K02649]
Pik3r2 (138817677): phosphoinositide-3-kinase regulatory subunit alpha/beta/delta [K02649]
Pik3r1 (138832963): phosphoinositide-3-kinase regulatory subunit alpha/beta/delta [K02649]
Prkca (138807392): classical protein kinase C alpha type [K02677; EC 2.7.11.13]
Hras (138813003): GTPase HRas [K02833]
138818570: GTPase HRas [K02833]
Ripk1 (138828486): receptor-interacting serine/threonine-protein kinase 1 [K02861; EC 2.7.11.1]
Gsk3b (138832329): glycogen synthase kinase 3 beta [K03083; EC 2.7.11.26]
Sos1 (138829216): son of sevenless [K03099]
Sos2 (138830886): son of sevenless [K03099]
Tnf (138827774): (RefSeq) tumor necrosis factor [K03156]
Tnfrsf1a (138815608): (RefSeq) tumor necrosis factor receptor superfamily member 1A [K03158]
138815423: tumor necrosis factor receptor type 1-associated DEATH domain protein-like [K03171]
Traf2 (138822326): TNF receptor-associated factor 2 [K03173; EC 2.3.2.27]
138824005: C-C chemokine receptor type 1-like isoform X1 [K04176]
Ccr3 (138823932): (RefSeq) C-C chemokine receptor type 3 [K04178]
138824004: C-C chemokine receptor type 5-like isoform X1 [K04180]
Cxcr4 (138828105): (RefSeq) C-X-C chemokine receptor type 4 [K04189]
Ptger1 (138813761): prostaglandin E receptor 1 [K04258]
138803157: prostaglandin E receptor 2 [K04259]
Ptger2 (138834705): prostaglandin E receptor 2 [K04259]
Ptger3 (138816882): prostaglandin E receptor 3 [K04260]
Ptger4 (138840745): prostaglandin E receptor 4 [K04261]
Prkaca (138813751): protein kinase A [K04345; EC 2.7.11.11]
Prkacb (138817048): protein kinase A [K04345; EC 2.7.11.11]
Gna12 (138834761): guanine nucleotide-binding protein subunit alpha-12 [K04346]
138808824: putative guanine nucleotide-binding protein G(I)/G(S)/G(O) subunit gamma-14 [K04347]
138817657: putative guanine nucleotide-binding protein G(I)/G(S)/G(O) subunit gamma-14 [K04347]
Ppp3cc (138823349): serine/threonine-protein phosphatase 2B catalytic subunit [K04348; EC 3.1.3.16]
Ppp3cb (138825902): serine/threonine-protein phosphatase 2B catalytic subunit [K04348; EC 3.1.3.16]
Ppp3ca (138826939): serine/threonine-protein phosphatase 2B catalytic subunit [K04348; EC 3.1.3.16]
Egfr (138809444): epidermal growth factor receptor [K04361; EC 2.7.10.1]
Pdgfra (138820902): platelet-derived growth factor receptor alpha [K04363; EC 2.7.10.1]
Grb2 (138807343): growth factor receptor-bound protein 2 [K04364]
138824822: RAF proto-oncogene serine/threonine-protein kinase isoform X1 [K04366; EC 2.7.11.1]
Map2k1 (138808865): mitogen-activated protein kinase kinase 1 [K04368; EC 2.7.12.2]
Mapk1 (138808266): mitogen-activated protein kinase 1 [K04371; EC 2.7.11.24]
138841723: mitogen-activated protein kinase 3 [K04371; EC 2.7.11.24]
Atf4 (138811766): cyclic AMP-dependent transcription factor ATF-4 [K04374]
Elk1 (138840375): ETS domain-containing protein Elk-1 [K04375]
Myc (138806005): Myc proto-oncogene protein [K04377]
Il1r1 (138804325): (RefSeq) interleukin-1 receptor type 1 isoform X1 [K04386]
138818231: tumor necrosis factor ligand superfamily member 6-like [K04389]
138819730: tumor necrosis factor ligand superfamily member 6-like [K04389]
Fas (138826105): (RefSeq) tumor necrosis factor receptor superfamily member 6 [K04390]
Rac1 (138834790): Ras-related C3 botulinum toxin substrate 1 [K04392]
Casp8 (138809266): caspase 8 [K04398; EC 3.4.22.61]
138814823: caspase 9 [K04399; EC 3.4.22.62]
Casp9 (138838413): caspase 9 [K04399; EC 3.4.22.62]
Map2k6 (138807415): mitogen-activated protein kinase kinase 6 [K04433; EC 2.7.12.2]
Crkl (138808280): C-crk adapter molecule crk [K04438]
138834341: C-crk adapter molecule crk [K04438]
Mapk12 (138811934): p38 MAP kinase [K04441; EC 2.7.11.24]
Mapk13 (138828128): p38 MAP kinase [K04441; EC 2.7.11.24]
Mapk14 (138828129): p38 MAP kinase [K04441; EC 2.7.11.24]
Nfatc1 (138839188): nuclear factor of activated T-cells, cytoplasmic 1 [K04446]
Atf2 (138825901): cyclic AMP-dependent transcription factor ATF-2 [K04450]
Tp53 (138813222): (RefSeq) cellular tumor antigen p53 [K04451]
138811222: RAC-beta serine/threonine-protein kinase [K04456; EC 2.7.11.1]
Akt3 (138841229): RAC-gamma serine/threonine-protein kinase isoform X1 [K04456; EC 2.7.11.1]
Chuk (138809011): inhibitor of nuclear factor kappa-B kinase subunit alpha [K04467; EC 2.7.11.10]
Ccnd1 (138818680): G1/S-specific cyclin-D1 [K04503]
Rock1 (138832094): Rho-associated protein kinase 1 [K04514; EC 2.7.11.39]
Il1b (138821217): (RefSeq) interleukin-1 beta [K04519]
Gnao1 (138806908): guanine nucleotide-binding protein G(o) subunit alpha [K04534]
Gnb1 (138838063): guanine nucleotide-binding protein G(I)/G(S)/G(T) subunit beta-1 [K04536]
Gnb2 (138804808): guanine nucleotide-binding protein G(I)/G(S)/G(T) subunit beta-2 [K04537]
Gnb5 (138808994): guanine nucleotide-binding protein subunit beta-5 [K04539]
Gng4 (138810809): guanine nucleotide-binding protein G(I)/G(S)/G(O) subunit gamma-4 [K04541]
138807589: guanine nucleotide-binding protein G(I)/G(S)/G(O) subunit gamma-7 [K04543]
Gng10 (138819993): guanine nucleotide-binding protein G(I)/G(S)/G(O) subunit gamma-10 [K04545]
138831576: guanine nucleotide-binding protein G(I)/G(S)/G(O) subunit gamma-10 [K04545]
Gng11 (138809686): guanine nucleotide-binding protein G(I)/G(S)/G(O) subunit gamma-11 [K04546]
138825294: guanine nucleotide-binding protein G(I)/G(S)/G(O) subunit gamma-13 [K04547]
Gng13 (138825300): guanine nucleotide-binding protein G(I)/G(S)/G(O) subunit gamma-13 [K04547]
Gngt1 (138810096): guanine nucleotide-binding protein G(T) subunit gamma-T1 [K04548]
Gngt2 (138831136): guanine nucleotide-binding protein G(I)/G(S)/G(O) subunit gamma-T2 [K04549]
Gnai1 (138809620): guanine nucleotide-binding protein G(i) subunit alpha [K04630]
Gnai2 (138815926): guanine nucleotide-binding protein G(i) subunit alpha [K04630]
Gnai3 (138816459): guanine nucleotide-binding protein G(i) subunit alpha [K04630]
138837019: guanine nucleotide-binding protein G(q) subunit alpha [K04634]
138807567: guanine nucleotide-binding protein subunit alpha-11 [K04635]
Gna11 (138813917): guanine nucleotide-binding protein subunit alpha-11 [K04635]
Gna13 (138807400): guanine nucleotide-binding protein subunit alpha-13 [K04639]
Sp1 (138841228): transcription factor Sp1 [K04684]
138818718: ribosomal protein S6 kinase beta [K04688; EC 2.7.11.1]
138824368: ribosomal protein S6 kinase beta [K04688; EC 2.7.11.1]
Rps6kb1 (138830609): ribosomal protein S6 kinase beta [K04688; EC 2.7.11.1]
Stat3 (138830990): signal transducer and activator of transcription 3 [K04692]
138816395: BH3-interacting domain death agonist-like [K04726]
Nfkbia (138830337): NF-kappa-B inhibitor alpha [K04734]
138818806: transcription factor p65 isoform X1 [K04735]
138816317: inositol 1,4,5-triphosphate receptor type 1 [K04958]
Itpr1 (138824767): inositol 1,4,5-triphosphate receptor type 1 [K04958]
Itpr2 (138819987): inositol 1,4,5-triphosphate receptor type 2 [K04959]
138823825: C-X-C chemokine receptor type 2-like [K05050]
138809104: interleukin-6 receptor subunit alpha-like [K05055]
Il6r (138821558): (RefSeq) interleukin-6 receptor subunit alpha [K05055]
Il10ra (138838975): (RefSeq) interleukin-10 receptor subunit alpha [K05134]
Il10rb (138832491): (RefSeq) interleukin-10 receptor subunit beta [K05135]
Il6 (138810239): (RefSeq) interleukin-6 [K05405]
138830360: C-C motif chemokine 3-like 1 [K05408]
138830361: C-C motif chemokine 3-like [K05408]
Tbk1 (138803879): TANK-binding kinase 1 [K05410; EC 2.7.11.10]
Irf3 (138812782): interferon regulatory factor 3 [K05411]
138816943: interferon alpha-2-like [K05414]
138816946: interferon alpha-3-like [K05414]
138816956: interferon alpha-3-like [K05414]
138816961: interferon alpha-3-like [K05414]
138816976: interferon alpha-3-like [K05414]
138816983: interferon alpha-3-like [K05414]
138816990: interferon alpha-3-like [K05414]
138817004: interferon alpha-3-like [K05414]
138817010: interferon alpha-2-like [K05414]
Ifnb1 (138816942): (RefSeq) interferon beta [K05415]
Vegfa (138828031): (RefSeq) vascular endothelial growth factor A, long form isoform X1 [K05448]
Cx3cl1 (138806927): (RefSeq) fractalkine [K05508]
Tap1 (138828187): (RefSeq) antigen peptide transporter 1 [K05653; EC 7.4.2.14]
Tap2 (138828189): (RefSeq) antigen peptide transporter 2 [K05654; EC 7.4.2.14]
Src (138816965): tyrosine-protein kinase Src [K05704; EC 2.7.10.2]
Ptk2 (138806030): focal adhesion kinase 1 [K05725; EC 2.7.10.2]
138825107: breast cancer anti-estrogen resistance protein 1-like isoform X1 [K05726]
138806839: phosphatidylinositol phospholipase C, beta [K05858; EC 3.1.4.11]
Plcb2 (138816201): phosphatidylinositol phospholipase C, beta [K05858; EC 3.1.4.11]
Plcb1 (138816730): phosphatidylinositol phospholipase C, beta [K05858; EC 3.1.4.11]
Plcb4 (138816731): phosphatidylinositol phospholipase C, beta [K05858; EC 3.1.4.11]
138824260: phosphatidylinositol phospholipase C, beta [K05858; EC 3.1.4.11]
Creb1 (138824599): cyclic AMP-responsive element-binding protein 1 [K05870]
Ptk2b (138823393): focal adhesion kinase 2 [K05871; EC 2.7.10.2]
Ppp3r1 (138815237): serine/threonine-protein phosphatase 2B regulatory subunit [K06268]
Ppp3r2 (138819456): serine/threonine-protein phosphatase 2B regulatory subunit [K06268]
Itgav (138825119): integrin alpha V [K06487]
Itgb3 (138830854): integrin beta 3 [K06493]
Rb1 (138814204): retinoblastoma-associated protein [K06618]
E2f3 (138828406): transcription factor E2F3 [K06620]
138817585: cyclin-dependent kinase inhibitor 2A [K06621]
Cdkn1a (138828122): cyclin-dependent kinase inhibitor 1A [K06625]
Mdm2 (138804123): E3 ubiquitin-protein ligase Mdm2 [K06643; EC 2.3.2.27]
138828292: HLA class I histocompatibility antigen, B alpha chain-like [K06751]
Mtor (138838169): serine/threonine-protein kinase mTOR [K07203; EC 2.7.11.1]
Eif4ebp1 (138823173): eukaryotic translation initiation factor 4E binding protein 1 [K07205]
Tsc1 (138822245): tuberous sclerosis 1 [K07206]
Rheb (138809954): Ras homolog enriched in brain [K07208]
Ikbkb (138823137): inhibitor of nuclear factor kappa-B kinase subunit beta [K07209; EC 2.7.11.10]
Ikbkg (138839958): inhibitor of nuclear factor kappa-B kinase subunit gamma [K07210]
Kras (138820008): GTPase KRas [K07827]
Nras (138816569): GTPase NRas [K07828]
Rac2 (138811710): Ras-related C3 botulinum toxin substrate 2 [K07860]
Rac3 (138833207): Ras-related C3 botulinum toxin substrate 3 [K07861]
Adcy1 (138822054): adenylate cyclase 1 [K08041; EC 4.6.1.1]
Adcy2 (138841473): adenylate cyclase 2 [K08042; EC 4.6.1.1]
Adcy3 (138829092): adenylate cyclase 3 [K08043; EC 4.6.1.1]
Adcy4 (138829563): adenylate cyclase 4 [K08044; EC 4.6.1.1]
Adcy5 (138832291): adenylate cyclase 5 [K08045; EC 4.6.1.1]
Adcy6 (138840188): adenylate cyclase 6 [K08046; EC 4.6.1.1]
Adcy7 (138820266): adenylate cyclase 7 [K08047; EC 4.6.1.1]
Adcy8 (138806009): adenylate cyclase 8 [K08048; EC 4.6.1.1]
138804897: beta-2-microglobulin [K08055]
B2m (138816301): beta-2-microglobulin [K08055]
Pdia3 (138816282): protein disulfide-isomerase A3 [K08056; EC 5.3.4.1]
138803525: calreticulin-like [K08057]
138817755: calreticulin [K08057]
Tapbp (138828169): TAP binding protein (tapasin) [K08058]
Creb5 (138810039): cyclic AMP-responsive element-binding protein 5 [K09047]
138813915: cyclic AMP-responsive element-binding protein 3-like protein 3 isoform X1 [K09048]
138818604: cyclic AMP-responsive element-binding protein 3-like isoform X1 [K09048]
138828925: cyclic AMP-responsive element-binding protein 3-like isoform X1 [K09048]
Creb3l1 (138833942): cyclic AMP-responsive element-binding protein 3-like protein 1 isoform X1 [K09048]
Atf6b (138828211): cyclic AMP-dependent transcription factor ATF-6 beta [K09049]
E2f2 (138838313): transcription factor E2F2 [K09389]
Traf5 (138841077): TNF receptor-associated factor 5 [K09849]
Cxcl8 (138820549): (RefSeq) interleukin-8 [K10030]
Cxcl12 (138825990): (RefSeq) stromal cell-derived factor 1 isoform X1 [K10031]
Ptgs2 (138835734): prostaglandin-endoperoxide synthase 2 [K11987; EC 1.14.99.1]
138813242: Rho guanine nucleotide exchange factor 1 [K12330]
Arhgef11 (138805431): Rho guanine nucleotide exchange factor 11 [K12331]
Ccl5 (138830366): (RefSeq) C-C motif chemokine 5 [K12499]
Ccl4 (138830359): (RefSeq) C-C motif chemokine 4 [K12964]
Bak1 (138828159): (RefSeq) bcl-2 homologous antagonist/killer [K14021]
Nfatc2 (138805282): nuclear factor of activated T-cells, cytoplasmic 2 [K17332]
Nfatc4 (138829593): nuclear factor of activated T-cells, cytoplasmic 4 [K17334]
Rock2 (138822479): Rho-associated protein kinase 2 [K17388; EC 2.7.11.39]
E2f1 (138817322): transcription factor E2F1 [K17454]
Cgas (138820493): cyclic GMP-AMP synthase [K17834; EC 2.7.7.86]
Prkcb (138815053): classical protein kinase C beta type [K19662; EC 2.7.11.13]
Prkcg (138812658): classical protein kinase C gamma type [K19663; EC 2.7.11.13]
Tapbpl (138815612): tapasin-related protein [K28445]
138835297: tapasin-related protein [K28445]
